PpGpp biosynthesis in Spiribacter vilamensis

Class: Purine metabolism. Proteins placed by automatic annotation (unreviewed entries).

Sub-pathway: ppGpp from GDP
Step 1 of 1: guanosine-3',5'-bis(diphosphate) 3'-diphosphatase (EC 3.1.7.2). Genes: EV698_1536 (A0A4Q8D1Q7)
  guanosine 3',5'-bis(diphosphate) + H2O = GDP + diphosphate + H(+) [RHEA:14253]
